# Pentose phosphate pathway - Pandoraea vervacti
KEGG pathway pve00030
Organism: Pandoraea vervacti (Prokaryotes > Bacteria > Betaproteobacteria > Pandoraea)
Genes are placed on KEGG's reference pathway by orthology. The organism may not use every step.
Class: Metabolism > Carbohydrate metabolism

[Pentose phosphate pathway, non-oxidative phase, fructose-6P => ribose-5P (module M00007, complete in this genome)]
1) D-Fructose 6-phosphate + D-Glyceraldehyde 3-phosphate <=> D-Erythrose 4-phosphate + D-Xylulose 5-phosphate (R01067, EC 2.2.1.1). Catalysed by transketolase: UC34_21360.
2) D-Erythrose 4-phosphate + D-Fructose 6-phosphate <=> Sedoheptulose 7-phosphate + D-Glyceraldehyde 3-phosphate. Sedoheptulose 7-phosphate + D-Glyceraldehyde 3-phosphate <=> D-Erythrose 4-phosphate + D-Fructose 6-phosphate (R08575, EC 2.2.1.2). Catalysed by transaldolase: UC34_10500.
3) Sedoheptulose 7-phosphate + D-Glyceraldehyde 3-phosphate <=> D-Ribose 5-phosphate + D-Xylulose 5-phosphate (R01641, EC 2.2.1.1). Catalysed by transketolase: UC34_21360.
4) D-Xylulose 5-phosphate <=> D-Ribulose 5-phosphate. D-Ribulose 5-phosphate <=> D-Xylulose 5-phosphate (R01529, EC 5.1.3.1). Catalysed by ribulose-phosphate 3-epimerase: UC34_21895.
5) D-Ribulose 5-phosphate <=> D-Ribose 5-phosphate. D-Ribose 5-phosphate <=> D-Ribulose 5-phosphate (R01056, EC 5.3.1.6). Catalysed by ribose 5-phosphate isomerase A: UC34_10505.

[Entner-Doudoroff pathway, glucose-6P => glyceraldehyde-3P + pyruvate (module M00008, complete in this genome)]
1) beta-D-Glucose 6-phosphate => D-Glucono-1,5-lactone 6-phosphate. beta-D-Glucose 6-phosphate + NADP+ <=> D-Glucono-1,5-lactone 6-phosphate + NADPH + H+ (R02736, EC 1.1.1.363, 1.1.1.49). Catalysed by glucose-6-phosphate 1-dehydrogenase: UC34_05880.
2) D-Glucono-1,5-lactone 6-phosphate => 6-Phospho-D-gluconate. D-Glucono-1,5-lactone 6-phosphate + H2O <=> 6-Phospho-D-gluconate (R02035, EC 3.1.1.31). Catalysed by 6-phosphogluconolactonase: UC34_05885.
3) 6-Phospho-D-gluconate => 2-Dehydro-3-deoxy-6-phospho-D-gluconate. 6-Phospho-D-gluconate <=> 2-Dehydro-3-deoxy-6-phospho-D-gluconate + H2O (R02036, EC 4.2.1.12). Catalysed by phosphogluconate dehydratase: UC34_04575, UC34_05875.
4) 2-Dehydro-3-deoxy-6-phospho-D-gluconate <=> D-Glyceraldehyde 3-phosphate + Pyruvate (R05605, EC 4.1.2.14). Catalysed by 2-dehydro-3-deoxyphosphogluconate aldolase / (4S)-4-hydroxy-2-oxoglutarate aldolase: UC34_04580.

[Pentose phosphate pathway (Pentose phosphate cycle) (module M00004, partly present)]
1) beta-D-Glucose 6-phosphate => D-Glucono-1,5-lactone 6-phosphate. Reaction R02736 (UC34_05880), as in step 1 of module M00008. Alternatively: beta-D-Glucose 6-phosphate + NAD+ <=> D-Glucono-1,5-lactone 6-phosphate + NADH + H+ (R10907, EC 1.1.1.363). Catalysed by glucose-6-phosphate 1-dehydrogenase: UC34_05880.
2) D-Glucono-1,5-lactone 6-phosphate => 6-Phospho-D-gluconate. Reaction R02035 (UC34_05885), as in step 2 of module M00008.
3) 6-Phospho-D-gluconate => D-Ribulose 5-phosphate. Reaction R01528 or R10221. No gene is listed for this step.
4) D-Ribulose 5-phosphate <=> D-Xylulose 5-phosphate. Reaction R01529 (UC34_21895), as in step 4 of module M00007.
5) From the product of step 3: D-Ribulose 5-phosphate <=> D-Ribose 5-phosphate. Reaction R01056 (UC34_10505), as in step 5 of module M00007.
6) D-Ribose 5-phosphate + D-Xylulose 5-phosphate <=> Sedoheptulose 7-phosphate + D-Glyceraldehyde 3-phosphate. Reaction R01641 (UC34_21360), as in step 3 of module M00007.
7) Sedoheptulose 7-phosphate + D-Glyceraldehyde 3-phosphate <=> D-Erythrose 4-phosphate + D-Fructose 6-phosphate. Reaction R08575 (UC34_10500), as in step 2 of module M00007.
8) D-Erythrose 4-phosphate + D-Xylulose 5-phosphate <=> D-Fructose 6-phosphate + D-Glyceraldehyde 3-phosphate. Reaction R01067 (UC34_21360), as in step 1 of module M00007.
9) D-Fructose 6-phosphate <=> alpha-D-Glucose 6-phosphate. alpha-D-Glucose 6-phosphate <=> D-Fructose 6-phosphate (R13199, EC 5.3.1.9). Catalysed by glucose-6-phosphate isomerase: UC34_13840.
10) alpha-D-Glucose 6-phosphate <=> beta-D-Glucose 6-phosphate (R02739, EC 5.3.1.9). Catalysed by glucose-6-phosphate isomerase: UC34_13840.

[Further reactions]
- D-Fructose 1,6-bisphosphate <=> D-Glyceraldehyde 3-phosphate. D-Fructose 1,6-bisphosphate <=> Glycerone phosphate + D-Glyceraldehyde 3-phosphate (R01068, EC 4.1.2.13). Catalysed by fructose-bisphosphate aldolase, class II: UC34_18060.
- D-Ribose 5-phosphate <=> 5-Phospho-alpha-D-ribose 1-diphosphate. ATP + D-Ribose 5-phosphate <=> AMP + 5-Phospho-alpha-D-ribose 1-diphosphate (R01049, EC 2.7.6.1). Catalysed by ribose-phosphate pyrophosphokinase: UC34_02870.
- 2-Dehydro-3-deoxy-D-gluconate => 2-Dehydro-3-deoxy-6-phospho-D-gluconate. ATP + 2-Dehydro-3-deoxy-D-gluconate <=> ADP + 2-Dehydro-3-deoxy-6-phospho-D-gluconate (R01541, EC 2.7.1.45). Catalysed by 2-dehydro-3-deoxygluconokinase: UC34_14310.
- D-Fructose 1,6-bisphosphate => D-Fructose 6-phosphate. D-Fructose 1,6-bisphosphate + H2O <=> D-Fructose 6-phosphate + Orthophosphate (R00762, EC 3.1.3.11). Catalysed by fructose-1,6-bisphosphatase I: UC34_16960.
- alpha-D-Glucose 6-phosphate <=> beta-D-Fructose 6-phosphate (R02740, EC 5.3.1.9). Catalysed by glucose-6-phosphate isomerase: UC34_13840.
- D-Gluconic acid => 6-Phospho-D-gluconate. ATP + D-Gluconic acid <=> ADP + 6-Phospho-D-gluconate (R01737, EC 2.7.1.12). Catalysed by gluconokinase: UC34_04590.
- D-Gluconic acid <=> 2-Keto-D-gluconic acid. D-Gluconic acid + NADP+ <=> 2-Keto-D-gluconic acid + NADPH + H+ (R01739, EC 1.1.1.215). Catalysed by glyoxylate/hydroxypyruvate/2-ketogluconate reductase: UC34_04565, UC34_20335.
- D-Gluconic acid => 2-Keto-D-gluconic acid. D-Gluconic acid + FAD <=> 2-Keto-D-gluconic acid + FADH2 (R01741, EC 1.1.99.3). Catalysed by gluconate 2-dehydrogenase alpha chain: UC34_08395; gluconate 2-dehydrogenase gamma chain: UC34_08390; gluconate 2-dehydrogenase (acceptor) , cytochrome c subunit: UC34_08400.
- alpha-D-Ribose 1-phosphate <=> D-Ribose 5-phosphate (R01057, EC 5.4.2.2). Catalysed by phosphomannomutase / phosphoglucomutase: UC34_20870.
- beta-D-Glucose <=> D-Glucono-1,5-lactone. beta-D-Glucose + NAD+ <=> D-Glucono-1,5-lactone + NADH + H+ (R01520, EC 1.1.1.47). Catalysed by glucose 1-dehydrogenase: UC34_16540.
- beta-D-Glucose <=> D-Glucono-1,5-lactone. beta-D-Glucose + NADP+ <=> D-Glucono-1,5-lactone + NADPH + H+ (R01521, EC 1.1.1.47). Catalysed by glucose 1-dehydrogenase: UC34_16540.
- D-Ribose 1,5-bisphosphate => 5-Phospho-alpha-D-ribose 1-diphosphate. D-Ribose 1,5-bisphosphate + ATP <=> 5-Phospho-alpha-D-ribose 1-diphosphate + ADP (R06836, EC 2.7.4.23). Catalysed by ribose 1,5-bisphosphokinase: UC34_03040.

[Modules complete in this genome]
- PRPP biosynthesis, ribose-5P => PRPP (M00005)
- Pentose phosphate pathway, non-oxidative phase, fructose-6P => ribose-5P (M00007)
- Entner-Doudoroff pathway, glucose-6P => glyceraldehyde-3P + pyruvate (M00008)
